Pathway: Teichoic acid biosynthesis - Acinetobacter calcoaceticus
KEGG pathway acal00552
Organism: Acinetobacter calcoaceticus (Prokaryotes > Bacteria > other Gammaproteobacteria > Acinetobacter)
The steps and any description are KEGG's general ones. This genome's genes are matched to them by orthology.
Class: Metabolism > Glycan biosynthesis and metabolism

Teichoic acids (TAs) are a class of cell surface glycopolymers found in the cell wall of Gram-positive bacteria. They are anionic polymers consisting of glycerol phosphate (GroP) or ribitol phosphate (RboP) repeat units linked by phosphodiester bonds. There are two types of teichoic acids: wall teichoic acid (WTA), which is attached to peptidoglycan by a disaccharide linkage unit, and lipoteichoic acid (LTA), which is attached to the plasma membrane by the Glc-DAG anchor. The repat units of both WTA and LTA may further be modified by glycosyl residues and/or D-alanine esters, generating structural variations.

Reactions:
  di-trans,poly-cis-Undecaprenyl diphosphate => di-trans,poly-cis-Undecaprenyl phosphate. di-trans,poly-cis-Undecaprenyl diphosphate + H2O <=> di-trans,poly-cis-Undecaprenyl phosphate + Orthophosphate (R05627, EC 3.6.1.27). Catalysed by undecaprenyl-diphosphatase: BUM88_15955; undecaprenyl-diphosphatase: BUM88_02445, BUM88_19690.
